Tetrahydrofolate interconversion in Epidermidibacterium keratini

Class: One-carbon metabolism. Proteins placed by automatic annotation (unreviewed entries).

Member: glycine hydroxymethyltransferase (EC 2.1.2.1). Genes: glyA (EK0264_17645, A0A7L4YTS5)
  (6R)-5,10-methylene-5,6,7,8-tetrahydrofolate + glycine + H2O = (6S)-5,6,7,8-tetrahydrofolate + L-serine [RHEA:15481]
Member: methylenetetrahydrofolate reductase (NADH) (EC 1.5.1.54); methylenetetrahydrofolate reductase [NAD(P)H] (EC 1.5.1.20). Genes: metF (EK0264_01880, A0A7L4YJ39)
  (6S)-5-methyl-5,6,7,8-tetrahydrofolate + NAD(+) = (6R)-5,10-methylene-5,6,7,8-tetrahydrofolate + NADH + H(+) [RHEA:19821]
Member: methenyltetrahydrofolate cyclohydrolase (EC 3.5.4.9); methylenetetrahydrofolate dehydrogenase (NADP(+)) (EC 1.5.1.5). Genes: folD (EK0264_14950, A0A7L4YQW7)
  (6R)-5,10-methenyltetrahydrofolate + H2O = (6R)-10-formyltetrahydrofolate + H(+) [RHEA:23700]
  (6R)-5,10-methylene-5,6,7,8-tetrahydrofolate + NADP(+) = (6R)-5,10-methenyltetrahydrofolate + NADPH [RHEA:22812]
